One subsystem of AGORA2 Streptococcus salivarius DSM 20560, a genome-scale metabolic model of Streptococcus salivarius DSM 20560, version 2.01: 3 reactions and 2 genes.

reaction | equation | compartment | EC | gene rule | PMID
Dimethylallyltranstransferase | Dimethylallyl diphosphate + Isopentenyl diphosphate → Geranyl diphosphate + Diphosphate | cytosol | 2.5.1.1 | unknown genes and BUB10_RS02525 and unknown gene | -
Geranyltranstransferase | Geranyl diphosphate + Isopentenyl diphosphate → Farnesyl diphosphate + Diphosphate | cytosol | 2.5.1.10 | unknown gene and BUB10_RS02525 and unknown genes | -
Farnesyltranstransferase (Trans, Trans, Cis-Geranylgeranyl Diphosphate-Generating) | Farnesyl diphosphate + Isopentenyl diphosphate → Diphosphate + trans,trans,cis-Geranylgeranyl diphosphate | cytosol | 2.5.1.- | BUB10_RS08160 | -

Genes: BUB10_RS02525, BUB10_RS08160

Subsystem: Cholesterol metabolism